Organism: Acer truncatum
Source: MapMan bin assignment (PLAZA 5.0)

Genes assigned to this bin (1):
- Atru.chr1.3226

MapMan bin: Cell cycle organisation > mitosis and meiosis > chromosome segregation > kinetochore proteins > kinetochore assembly protein (CENP-C)
Identifier: 13.3.2.3.1
Parent bin: Cell cycle organisation > mitosis and meiosis > chromosome segregation > kinetochore proteins
